Organism: Colobus angolensis palliatus. Proteins placed by automatic annotation (unreviewed entries).

Member: glycine hydroxymethyltransferase (EC 2.1.2.1). Genes: ENSCANG00000007455.1 (A0A2K5HCG4), ENSCANG00000014700.1 (A0A2K5HIS6), ENSCANG00000032938.1 (A0A2K5IQQ9)
  (6R)-5,10-methylene-5,6,7,8-tetrahydrofolate + glycine + H2O = (6S)-5,6,7,8-tetrahydrofolate + L-serine [RHEA:15481]
Member: methylenetetrahydrofolate reductase (NADPH) (EC 1.5.1.53); methylenetetrahydrofolate reductase [NAD(P)H] (EC 1.5.1.20). Genes: ENSCANG00000028766.1 (A0A2K5I299)
  (6S)-5-methyl-5,6,7,8-tetrahydrofolate + NADP(+) = (6R)-5,10-methylene-5,6,7,8-tetrahydrofolate + NADPH + H(+) [RHEA:19817]
Member: formate--tetrahydrofolate ligase (EC 6.3.4.3). Genes: ENSCANG00000033063.1 (A0A2K5IRM7)
  (6S)-5,6,7,8-tetrahydrofolate + formate + ATP = (6R)-10-formyltetrahydrofolate + ADP + phosphate [RHEA:20221]
Member: methenyltetrahydrofolate cyclohydrolase (EC 3.5.4.9); formate--tetrahydrofolate ligase (EC 6.3.4.3). Genes: ENSCANG00000042818.1 (A0A2K5KB19)
  (6R)-5,10-methenyltetrahydrofolate + H2O = (6R)-10-formyltetrahydrofolate + H(+) [RHEA:23700]
  (6S)-5,6,7,8-tetrahydrofolate + formate + ATP = (6R)-10-formyltetrahydrofolate + ADP + phosphate [RHEA:20221]

Pathway: tetrahydrofolate interconversion (one-carbon metabolism) in Colobus angolensis palliatus.
